# Carbapenem biosynthesis - Terrihabitans soli
KEGG pathway tso00332
Organism: Terrihabitans soli (Prokaryotes > Bacteria > Alphaproteobacteria > Terrihabitans)
The steps and any description are KEGG's general ones. This genome's genes are matched to them by orthology.
Class: Metabolism > Biosynthesis of other secondary metabolites

Carbapenems are broad-spectrum beta-lactam antibiotics, which are often considered as the antibiotics of last resort. A naturally occurring carbapenem, thienamycin, was first discovered in Streptomyces cattleya. This diagram shows how a simple carbapenem, carbapenem-3-carboxylate, is synthesized from malonyl-CoA and pyrroline-5-carboxylate. For structurally complex carbapenems, such as thienamycin, olivanic acid, epi-thienamycin and carbapenems of the OA-6129 group, uncertainty remains about the mechanism and timing for the inversion of the C-5 carbapenam bridgehead, the desaturation of the C-2/C-3 bond and the attachment of the C-2 and C-6 side chains.

Reactions
L-Glutamate => L-Glutamyl 5-phosphate. ATP + L-Glutamate <=> ADP + L-Glutamyl 5-phosphate (R00239, EC 2.7.2.11). Catalysed by glutamate 5-kinase: proB (IZ6_01480).
L-Glutamyl 5-phosphate => L-Glutamate 5-semialdehyde. L-Glutamate 5-semialdehyde + Orthophosphate + NADP+ <=> L-Glutamyl 5-phosphate + NADPH + H+ (R03313, EC 1.2.1.41). Catalysed by glutamate-5-semialdehyde dehydrogenase: proA (IZ6_01490).
